A KEGG organism pathway
Organism: Fusobacterium mortiferum (Prokaryotes > Bacteria > Fusobacteriota > Fusobacterium)
Genes are placed on KEGG's reference pathway by orthology. The organism may not use every step.

[Reactions]
Hexanoyl-CoA => trans-Hex-2-enoyl-CoA. Hexanoyl-CoA + FAD <=> trans-Hex-2-enoyl-CoA + FADH2 (R04751, EC 1.3.8.1). Catalysed by butyryl-CoA dehydrogenase: C4N19_06745.
3-Oxohexanoyl-CoA <=> Butanoyl-CoA + Acetyl-CoA. Acetyl-CoA + Butanoyl-CoA <=> CoA + 3-Oxohexanoyl-CoA (R01177, EC 2.3.1.9). Catalysed by acetyl-CoA C-acetyltransferase: C4N19_07610.
Butanoyl-CoA => Crotonoyl-CoA. Butanoyl-CoA + FAD <=> FADH2 + Crotonoyl-CoA (R01175, EC 1.3.8.1). Catalysed by butyryl-CoA dehydrogenase: C4N19_06745.
Acetoacetyl-CoA <=> Acetyl-CoA. 2 Acetyl-CoA <=> CoA + Acetoacetyl-CoA (R00238, EC 2.3.1.9). Catalysed by acetyl-CoA C-acetyltransferase: C4N19_07610.
Hexadecanoic acid <=> Palmitoyl-CoA. ATP + Hexadecanoic acid + CoA <=> AMP + Palmitoyl-CoA + Diphosphate (R01280, EC 6.2.1.3). Catalysed by long-chain-fatty-acid---CoA ligase: C4N19_11825, C4N19_11830.
Primary alcohol <=> Aldehyde. Primary alcohol + NAD+ <=> Aldehyde + NADH + H+ (R00623, EC 1.1.1.1). Catalysed by acetaldehyde dehydrogenase / alcohol dehydrogenase: C4N19_05355.

Name of this pathway: Fatty acid degradation - Fusobacterium mortiferum
KEGG pathway fmo00071
Class: Metabolism > Lipid metabolism

[Modules complete in this genome]
beta-Oxidation, acyl-CoA synthesis (M00086)
